# RNA processing > organelle machinery > RNA modification > C-to-U RNA editing > PPR-type RNA editing factor activities > RNA editing factor (MEF32)

Organism: Brassica rapa
Source: MapMan bin assignment (PLAZA 5.0)

Genes assigned to this bin (1):
- BraA06t25706Z

Identifier: 16.11.3.3.4.29
Parent bin: RNA processing > organelle machinery > RNA modification > C-to-U RNA editing > PPR-type RNA editing factor activities
